RNA processing > pre-mRNA splicing > spliceosome-associated non-snRNP factor activities
Lotus japonicus, MapMan bin assignment (PLAZA 5.0)

Identifier: 16.2.6
Parent bin: RNA processing > pre-mRNA splicing
Child terms with annotated genes: RNA processing > pre-mRNA splicing > spliceosome-associated non-snRNP factor activities > splicing factor (SR30/34) (4); RNA processing > pre-mRNA splicing > spliceosome-associated non-snRNP factor activities > SMU splicing factor complex (2); RNA processing > pre-mRNA splicing > spliceosome-associated non-snRNP factor activities > splicing factor (SCL28/30/33) (4); RNA processing > pre-mRNA splicing > spliceosome-associated non-snRNP factor activities > splicing factor (RS31/40/41) (4); RNA processing > pre-mRNA splicing > spliceosome-associated non-snRNP factor activities > splicing factor (RSZ21/22) (2); RNA processing > pre-mRNA splicing > spliceosome-associated non-snRNP factor activities > splicing factor (RSZ32/33) (2); RNA processing > pre-mRNA splicing > spliceosome-associated non-snRNP factor activities > splicing factor (NSR) (5); RNA processing > pre-mRNA splicing > spliceosome-associated non-snRNP factor activities > splicing factor (PTB) (3); RNA processing > pre-mRNA splicing > spliceosome-associated non-snRNP factor activities > splicing regulatory kinase (PRP4K) (1); RNA processing > pre-mRNA splicing > spliceosome-associated non-snRNP factor activities > splicing factor (SLU7) (2)

RNA processing > pre-mRNA splicing > spliceosome-associated non-snRNP factor activities > splicing factor (SR30/34) (4):
Lj1g0022657 Lj1g0006120 Lj2g0027128 Lj5g0006745

RNA processing > pre-mRNA splicing > spliceosome-associated non-snRNP factor activities > SMU splicing factor complex (2):
Lj6g0010651, Lj6g0012354

RNA processing > pre-mRNA splicing > spliceosome-associated non-snRNP factor activities > splicing factor (SCL28/30/33) (4):
Lj4g0004311, Lj5g0017417, Lj6g0024150, LjContig00141g0012425

RNA processing > pre-mRNA splicing > spliceosome-associated non-snRNP factor activities > splicing factor (RS31/40/41) (4):
- Lj1g0020995
- Lj3g0011397
- Lj3g0024274
- LjContig00238g0025597

RNA processing > pre-mRNA splicing > spliceosome-associated non-snRNP factor activities > splicing factor (RSZ21/22) (2):
Lj4g0006026, Lj5g0027885

RNA processing > pre-mRNA splicing > spliceosome-associated non-snRNP factor activities > splicing factor (RSZ32/33) (2):
- Lj1g0023882
- Lj1g0023413

RNA processing > pre-mRNA splicing > spliceosome-associated non-snRNP factor activities > splicing factor (NSR) (5):
- Lj1g0015299
- Lj1g0021658
- Lj2g0006895
- Lj2g0024137
- Lj5g0027373

RNA processing > pre-mRNA splicing > spliceosome-associated non-snRNP factor activities > splicing factor (PTB) (3):
- Lj2g0015851
- Lj1g0004442
- Lj1g0000917

RNA processing > pre-mRNA splicing > spliceosome-associated non-snRNP factor activities > splicing regulatory kinase (PRP4K) (1):
- Lj5g0000210

RNA processing > pre-mRNA splicing > spliceosome-associated non-snRNP factor activities > splicing factor (SLU7) (2):
- Lj1g0017354
- Lj5g0011136
